# Steroid biosynthesis - Sugiyamaella lignohabitans
KEGG pathway slb00100
Organism: Sugiyamaella lignohabitans (Eukaryotes > Fungi > Ascomycetes > Dipodascomycetes)
Derived from the reference map by orthology, which does not show that the pathway is active here.
Class: Metabolism > Lipid metabolism

Ergocalciferol biosynthesis, FPP => ergosterol/ergocalciferol (module M00102, partly present)
1) trans,trans-Farnesyl diphosphate => Presqualene diphosphate. 2 trans,trans-Farnesyl diphosphate <=> Diphosphate + Presqualene diphosphate (R00702, EC 2.5.1.21). Catalysed by farnesyl-diphosphate farnesyltransferase: ERG9 (AWJ20_4389).
2) Presqualene diphosphate => Squalene. Presqualene diphosphate + NADPH + H+ <=> Diphosphate + Squalene + NADP+ (R02872, EC 2.5.1.21). Catalysed by farnesyl-diphosphate farnesyltransferase: ERG9.
3) Squalene => (S)-2,3-Epoxysqualene. Reaction R02874. No gene is listed for this step.
4) (S)-2,3-Epoxysqualene <=> Lanosterol (R03199, EC 5.4.99.7). Catalysed by lanosterol synthase: ERG7 (AWJ20_3290).
5) Lanosterol => 4,4-Dimethyl-5alpha-cholesta-8,14,24-trien-3beta-ol. Lanosterol + 3 [Reduced NADPH---hemoprotein reductase] + 3 Oxygen <=> 4,4-Dimethyl-5alpha-cholesta-8,14,24-trien-3beta-ol + Formate + 3 [Oxidized NADPH---hemoprotein reductase] + 4 H2O (R05640, EC 1.14.14.154). Catalysed by sterol 14alpha-demethylase: ERG11 (AWJ20_2398).
6) 4,4-Dimethyl-5alpha-cholesta-8,14,24-trien-3beta-ol => 14-Demethyllanosterol. Reaction R05639. No gene is listed for this step.
7) 14-Demethyllanosterol => 4alpha-Methylzymosterol-4-carboxylate. 14-Demethyllanosterol + 6 Ferrocytochrome b5 + 3 Oxygen + 6 H+ <=> 4alpha-Methylzymosterol-4-carboxylate + 6 Ferricytochrome b5 + 4 H2O (R07509, EC 1.14.18.9). Catalysed by methylsterol monooxygenase: ERG25 (AWJ20_3517).
8) 4alpha-Methylzymosterol-4-carboxylate => 3-Keto-4-methylzymosterol. 4alpha-Methylzymosterol-4-carboxylate + NADP+ <=> 3-Keto-4-methylzymosterol + NADPH + H+ + CO2 (R07494, EC 1.1.1.170). Catalysed by sterol-4alpha-carboxylate 3-dehydrogenase (decarboxylating): ERG26 (AWJ20_2805).
9) 3-Keto-4-methylzymosterol => 4alpha-Methylzymosterol. 3-Keto-4-methylzymosterol + NADPH + H+ <=> 4alpha-Methylzymosterol + NADP+ (R07495, EC 1.1.1.270). Catalysed by 3-keto steroid reductase: ERG27 (AWJ20_1569).
10) 4alpha-Methylzymosterol => 4alpha-Carboxy-5alpha-cholesta-8,24-dien-3beta-ol. 4alpha-Methylzymosterol + 6 Ferrocytochrome b5 + 3 Oxygen + 6 H+ <=> 4alpha-Carboxy-5alpha-cholesta-8,24-dien-3beta-ol + 6 Ferricytochrome b5 + 4 H2O (R12403, EC 1.14.18.9). Catalysed by methylsterol monooxygenase: ERG25.
11) 4alpha-Carboxy-5alpha-cholesta-8,24-dien-3beta-ol => Zymosterone. 4alpha-Carboxy-5alpha-cholesta-8,24-dien-3beta-ol + NADP+ <=> Zymosterone + NADPH + H+ + CO2 (R12404, EC 1.1.1.170). Catalysed by sterol-4alpha-carboxylate 3-dehydrogenase (decarboxylating): ERG26.
12) Zymosterone => Zymosterol. Zymosterone + NADPH + H+ <=> Zymosterol + NADP+ (R12405, EC 1.1.1.270). Catalysed by 3-keto steroid reductase: ERG27.
13) Zymosterol => Fecosterol. S-Adenosyl-L-methionine + Zymosterol <=> S-Adenosyl-L-homocysteine + Fecosterol (R04427, EC 2.1.1.41). Catalysed by sterol 24-C-methyltransferase: ERG6 (AWJ20_2170).
14) Fecosterol <=> Episterol (R07497). Catalysed by C-8 sterol isomerase: ERG2 (AWJ20_2679).
15) Episterol => 5-Dehydroepisterol. Episterol + 2 Ferrocytochrome b5 + Oxygen + 2 H+ <=> 5-Dehydroepisterol + 2 Ferricytochrome b5 + 2 H2O (R07491, EC 1.14.19.20). Catalysed by Delta7-sterol 5-desaturase: ERG3 (AWJ20_2868).
16) 5-Dehydroepisterol => Ergosta-5,7,22,24(28)-tetraen-3beta-ol. 5-Dehydroepisterol + NADPH + H+ + Oxygen <=> Ergosta-5,7,22,24(28)-tetraen-3beta-ol + NADP+ + 2 H2O (R07506, EC 1.14.19.41). Catalysed by sterol 22-desaturase: ERG5 (AWJ20_75).
17) Ergosta-5,7,22,24(28)-tetraen-3beta-ol => Ergosterol. Ergosterol + NADP+ <=> Ergosta-5,7,22,24(28)-tetraen-3beta-ol + NADPH + H+ (R05641, EC 1.3.1.71). Catalysed by Delta24(24(1))-sterol reductase: ERG4 (AWJ20_5335).
18) Ergosterol => Vitamin D2. Ergosterol + hn <=> Vitamin D2 (R03677). Non-enzymatic.

Further reactions
* Cycloartenol => 24-Methylidenecycloartanol. Cycloartenol + S-Adenosyl-L-methionine <=> 24-Methylidenecycloartanol + S-Adenosyl-L-homocysteine (R07481, EC 2.1.1.41). Catalysed by sterol 24-C-methyltransferase: ERG6.
* Obtusifoliol => 4alpha-Methyl-5alpha-ergosta-8,14,24(28)-trien-3beta-ol. Obtusifoliol + 3 [Reduced NADPH---hemoprotein reductase] + 3 Oxygen <=> 4alpha-Methyl-5alpha-ergosta-8,14,24(28)-trien-3beta-ol + Formate + 3 [Oxidized NADPH---hemoprotein reductase] + 4 H2O (R05731, EC 1.14.14.154). Catalysed by sterol 14alpha-demethylase: ERG11.
* Delta7-Avenasterol => 5-Dehydroavenasterol. Delta7-Avenasterol + 2 Ferrocytochrome b5 + Oxygen + 2 H+ <=> 5-Dehydroavenasterol + 2 Ferricytochrome b5 + 2 H2O (R07486, EC 1.14.19.20). Catalysed by Delta7-sterol 5-desaturase: ERG3.
* Lathosterol => 7-Dehydrocholesterol. Lathosterol + 2 Ferrocytochrome b5 + Oxygen + 2 H+ <=> 7-Dehydrocholesterol + 2 Ferricytochrome b5 + 2 H2O (R07215, EC 1.14.19.20). Catalysed by Delta7-sterol 5-desaturase: ERG3.
* Episterol => 5,7,24(28)-Ergostatrienol. Episterol + 2 Ferrocytochrome b5 + Oxygen + 2 H+ <=> 5,7,24(28)-Ergostatrienol + 2 Ferricytochrome b5 + 2 H2O (R07505). Catalysed by Delta7-sterol 5-desaturase: ERG3.
* Lanosterol => 4,4-Dimethyl-5alpha-cholesta-8,14,24-trien-3beta-ol. Lanosterol + 6 Reduced ferredoxin + 6 H+ + 3 Oxygen <=> 4,4-Dimethyl-5alpha-cholesta-8,14,24-trien-3beta-ol + Formate + 6 Oxidized ferredoxin + 4 H2O (R12323, EC 1.14.15.36). Catalysed by sterol 14alpha-demethylase: ERG11.
* Cholesterol <=> Cholesterol ester. Acyl-CoA + Cholesterol <=> CoA + Cholesterol ester (R01461, EC 2.3.1.26). Catalysed by sterol O-acyltransferase: ARE2 (AWJ20_1276).
* Cholesterol ester => Cholesterol. Cholesterol ester + H2O <=> Cholesterol + Fatty acid (R01462, EC 3.1.1.13). Catalysed by lysosomal acid lipase/cholesteryl ester hydrolase: TGL1 (AWJ20_1457); TAG lipase / steryl ester hydrolase / phospholipase A2 / LPA acyltransferase: TGL4 (AWJ20_3409).
